S-adenosylmethioninamine biosynthesis in Alkalithermobacter paradoxus

Class: Amine and polyamine biosynthesis. Proteins placed by automatic annotation (unreviewed entries).

Sub-pathway: S-adenosylmethioninamine from S-adenosyl-L-methionine
Step 1 of 1: adenosylmethionine decarboxylase (EC 4.1.1.50). Genes: speD (CLOTH_16510, A0A1V4I5B8), speH (CLOTH_05410, A0A1V4IB81)
  S-adenosyl-L-methionine + H(+) = S-adenosyl 3-(methylsulfanyl)propylamine + CO2 [RHEA:15981]
